Organism: Antricoccus suffuscus. Proteins placed by automatic annotation (unreviewed entries).

Other members. Genes: CLV47_109109 (A0A2T0ZYY3)

Pathway: trehalose biosynthesis (glycan biosynthesis) in Antricoccus suffuscus.
